Protein biosynthesis > organelle machinery > mitochondrial ribosome > large ribosomal subunit proteome > component mtRPL19
Olea europaea, MapMan bin assignment (PLAZA 5.0)

Identifier: 17.7.1.1.18
Parent bin: Protein biosynthesis > organelle machinery > mitochondrial ribosome > large ribosomal subunit proteome

Genes assigned to this bin (1):
- Oeu040866.1
